One subsystem of EMBL GEMs Streptomyces fulvoviolaceus NRRL B 2870, a genome-scale metabolic model of Streptomyces fulvoviolaceus NRRL B 2870: 41 reactions and 55 genes.
The model file names no subsystems; reactions are grouped by the subsystem or pathway that their identifiers have in BiGG, VMH, KEGG or MetaCyc, so a group may be only a fragment of its pathway.

- N2-Acetyl-L-ornithine + H2O -> Acetate + Ornithine in the cytosol. Acetylornithine deacetylase (EC 3.5.1.16), encoded by WP_030604699.1.
- Carbamoyl phosphate + Ornithine <-> L-Citrulline + H+ + Phosphate in the cytosol. Ornithine carbamoyltransferase (EC 2.1.3.3), encoded by WP_030605919.1 or WP_052425259.1.
- L-Aspartate + ATP + L-Citrulline -> AMP + N(omega)-(L-Arginino)succinate + H+ + Diphosphate in the cytosol. Argininosuccinate synthase (EC 6.3.4.5), encoded by WP_030606791.1 or WP_030616331.1.
- N(omega)-(L-Arginino)succinate <-> L-Arginine + Fumarate in the cytosol. Argininosuccinate lyase (EC 4.3.2.1), encoded by WP_030606794.1 or WP_030616331.1.
- L-Arginine + Pyruvate <-> L-Alanine + 2-Oxoarginine in the cytosol. L Arginine pyruvate transaminase (EC 2.6.1.84), no gene assigned.
- H+ + 2-Oxoarginine -> CO2 + 4-Guanidinobutanal in the cytosol. Oxoarginine decarboxylase (EC 4.1.1.75), encoded by WP_030601080.1.
- H2O + NAD+ + 4-Guanidinobutanal -> 2 H+ + NADH + 4 Guanidinobutanoate in the cytosol. 4 Guanidinobutanoate (EC 1.2.1.54), encoded by WP_030598789.1.
- H2O + 4 Guanidinobutanoate -> 4-Aminobutanoate + Urea in the cytosol. 4-Guanidinobutanoate amidinohydrolase (EC 3.5.3.7), encoded by WP_030601081.1.
- 4-Aminobutanoate + 2-Oxoglutarate -> L-Glutamate + Succinic semialdehyde in the cytosol. 4-aminobutyrate transaminase (EC 2.6.1.19), encoded by WP_030602306.1 or WP_030607603.1.
- Acetyl-CoA + L-Glutamate -> N-Acetyl-L-glutamate + CoA + H+ in the cytosol. N-acetylglutamate synthase (EC 2.3.1.1), encoded by WP_030599606.1 or WP_030606764.1 or WP_030608021.1.
- N-Acetyl-L-glutamate + ATP -> N-Acetyl-L-glutamyl 5-phosphate + ADP in the cytosol. Acetylglutamate kinase (EC 2.7.2.8), encoded by WP_030606767.1.
- N-Acetyl-L-glutamate 5-semialdehyde + NADP+ + Phosphate <-> N-Acetyl-L-glutamyl 5-phosphate + H+ + NADPH in the cytosol. N-acetyl-g-glutamyl-phosphate reductase (EC 1.2.1.38), encoded by WP_030606761.1.
- N2-Acetyl-L-ornithine + 2-Oxoglutarate <-> N-Acetyl-L-glutamate 5-semialdehyde + L-Glutamate in the cytosol. Acetylornithine transaminase (EC 2.6.1.11), encoded by WP_030600520.1 or WP_030606769.1.
- N-Acetyl-L-glutamate 5-semialdehyde + H2O -> Acetate + L-Glutamate 5-semialdehyde in the cytosol. N-acetylornithine deacetylase, encoded by WP_030604699.1.
- L-Glutamate 5-semialdehyde -> 1-Pyrroline-5-carboxylate + H+ + H2O in the cytosol. L-glutamate 5-semialdehyde dehydratase (spontaneous), spontaneous (no gene).
- 1-Pyrroline-5-carboxylate + 2 H2O + NAD+ -> L-Glutamate + H+ + NADH in the cytosol. 1-pyrroline-5-carboxylate dehydrogenase (EC 1.5.1.12), encoded by WP_030608232.1 or WP_030617011.1 or WP_078655878.1.
- ATP + L-Glutamate -> ADP + L-Glutamate 5-phosphate in the cytosol. Glutamate 5-kinase (EC 2.7.2.11), encoded by WP_052424712.1.
- L-Glutamate 5-phosphate + H+ + NADPH -> L-Glutamate 5-semialdehyde + NADP+ + Phosphate in the cytosol. Glutamate-5-semialdehyde dehydrogenase (EC 1.2.1.41), encoded by WP_030601664.1.
- L-Glutamate 5-phosphate + H+ + NADH -> L-Glutamate 5-semialdehyde + NAD+ + Phosphate in the cytosol. Glutamate 5 semialdehyde dehydrogenase (EC 1.2.1.41), encoded by WP_030601664.1.
- L-Glutamate + 2-keto-4-methylthiobutyrate -> 2-Oxoglutarate + L-Methionine in the cytosol. 2-keto-4-methylthiobutyrate transamination (EC 2.6.1.5, 2.6.1.57), encoded by WP_030613692.1.
- 2-Oxoglutarate + Ornithine -> L-Glutamate + L-Glutamate 5-semialdehyde in the cytosol. Ornithine transaminase (EC 2.6.1.13), encoded by WP_030597505.1 or WP_030600520.1.
- 2-Oxoglutarate + Putrescine -> 4-Aminobutanal + L-Glutamate in the cytosol. Putrescine Transaminase (EC 2.6.1.82), encoded by WP_030600520.1 or WP_030607603.1.
- 4-Aminobutanal + H2O + NAD+ -> 4-Aminobutanoate + 2 H+ + NADH in the cytosol. Aminobutyraldehyde dehydrogenase (EC 1.2.1.3), encoded by WP_030597280.1 or WP_030599704.1 or WP_030602330.1 or WP_030602394.1 or WP_030613784.1.
- 1-Pyrroline-5-carboxylate + 2 H+ + NADPH -> NADP+ + L-Proline in the cytosol. Pyrroline-5-carboxylate reductase (EC 1.5.1.2), encoded by WP_030621999.1.
- FAD + L-Proline -> 1-Pyrroline-5-carboxylate + FADH2 + H+ in the cytosol. Proline dehydrogenase (EC 1.5.99.8), encoded by WP_030608232.1 or WP_030617012.1 or WP_078655878.1.
- 1-Pyrroline-5-carboxylate + 2 H+ + NADH -> NAD+ + L-Proline in the cytosol. Pyrroline-5-carboxylate reductase(nadh) (EC 1.5.99.8), encoded by WP_030621999.1.
- H+ + NADH + Succinic semialdehyde <-> Gamma-hydroxybutyrate + NAD+ in the cytosol. Gamma-hydroxybutyrate dehydrogenase (NADH) (EC 1.1.1.61), encoded by WP_030597898.1 or WP_078656085.1.
- H2O + NAD+ + Succinic semialdehyde -> 2 H+ + NADH + Succinate in the cytosol. Succinate-semialdehyde dehydrogenase (NAD) (EC 1.2.1.24), encoded by WP_030613750.1 or WP_030614612.1 or (WP_030597718.1 and WP_030613058.1).
- H2O + NADP+ + Succinic semialdehyde -> 2 H+ + NADPH + Succinate in the cytosol. Succinate-semialdehyde dehydrogenase (NADP) (EC 1.2.1.79), encoded by WP_030597718.1 or WP_030608610.1 or WP_030611424.1 or WP_030613058.1 or WP_030613750.1 or WP_052424746.1 or (WP_030597718.1 and WP_030613058.1).
- Ornithine -> Ammonium + L-Proline in the cytosol. Ornithine cyclodeaminase (EC 4.3.1.12), encoded by WP_030604421.1 or WP_030620402.1 or WP_078655844.1.
- S-Adenosyl-L-methionine + H+ -> S-Adenosylmethioninamine + CO2 in the cytosol. Adenosylmethionine decarboxylase (EC 4.1.1.50), no gene assigned.
- S-Adenosylmethioninamine + Putrescine -> 5-Methylthioadenosine + H+ + Spermidine in the cytosol. Spermidine synthase (EC 2.5.1.16), encoded by WP_030617347.1.
- 5-Methylthioadenosine + H2O -> 5-Methylthio-D-ribose + Adenine in the cytosol. Methylthioadenosine nucleosidase (EC 3.2.2.9), encoded by WP_043456941.1.
- 5-Methylthio-D-ribose + ATP -> ADP + H+ + 5-Methylthio-5-deoxy-D-ribose 1-phosphate in the cytosol. 5-methylthioribose kinase (EC 2.7.1.100), encoded by WP_030606416.1 or WP_030614569.1.
- 5-Methylthio-5-deoxy-D-ribose 1-phosphate <-> 5-Methylthio-5-deoxy-D-ribulose 1-phosphate in the cytosol. 5-methylthioribose-1-phosphate isomerase (EC 5.3.1.23), encoded by WP_030604148.1 or WP_030606396.1 or WP_030614569.1.
- 5-Methylthio-5-deoxy-D-ribulose 1-phosphate -> H2O + 2,3-diketo-5-methylthio-1-phosphopentane in the cytosol. 5-Methylthio-5-deoxy-D-ribulose 1-phosphate dehydratase (EC 4.2.1.109), encoded by WP_030606402.1.
- H2O + O2 + 2,3-diketo-5-methylthio-1-phosphopentane -> Formate + 2 H+ + Phosphate + 2-keto-4-methylthiobutyrate in the cytosol. 2,3-diketo-5-methylthio-1-phosphopentane degradation reaction, no gene assigned.
- 3 H2O + 2,3-diketo-5-methylthio-1-phosphopentane -> Formate + 6 H+ + Phosphate + 2-keto-4-methylthiobutyrate in the cytosol. 2 3 diketo 5 methylthio 1 phosphopentane degradation reaction, no gene assigned.
- 5-Methylthioadenosine + Phosphate -> Adenine + 5-Methylthio-5-deoxy-D-ribose 1-phosphate in the cytosol. 5  methylthioadenosine phosphorylase (EC 2.4.2.28), encoded by WP_030603124.1.
- H2O + L-Prolinylglycine -> Glycine + L-Proline in the cytosol. Aminopeptidase (pro-gly), encoded by WP_030596751.1.
- 2 ATP + L-Glutamine + H2O + Bicarbonate -> 2 ADP + Carbamoyl phosphate + L-Glutamate + 2 H+ + Phosphate in the cytosol. Carbamoyl-phosphate synthase (glutamine-hydrolysing) (EC 6.3.5.5), encoded by WP_030607079.1 or WP_030607082.1.

Subsystem: Arginine and proline metabolism